Organism: Homo sapiens

Components:
1. MTSS1 (Protein MTSS 1, UniProt O43312)
2. MTSS2 (Protein MTSS 2, UniProt Q765P7)

hu.MAP: huMAP3_12622.1
Evidence: machine learning method evidence used in automatic assertion (ECO:0008004)

Complex: Predicted complex MTSS1-MTSS2
Complex Portal accession: CPX-15621